Organism: Martinezella lusitana. Proteins placed by automatic annotation (unreviewed entries).

Sub-pathway: AMP from ADP
Step 1 of 1: adenylate kinase (EC 2.7.4.3). Genes: adk (GA0061101_10524, A0A1C3VCY1), adk (GR212_08365, A0A6L9U4X1), adk (GR212_35545, A0A6L9UFT5), adk (GGD46_000786, A0A7X0IM69)
  AMP + ATP = 2 ADP [RHEA:12973]

Sub-pathway: AMP from adenine
Step 1 of 1: adenine phosphoribosyltransferase (EC 2.4.2.7). Genes: apt (GA0061101_12256, A0A1C3X1I5), apt (GR212_17815, A0A6L9U7W1), apt (GGD46_001561, A0A7X0INS2)
  AMP + diphosphate = 5-phospho-alpha-D-ribose 1-diphosphate + adenine [RHEA:16609]

Pathway: AMP biosynthesis via salvage pathway (purine metabolism) in Martinezella lusitana.
